Glycolysis / Gluconeogenesis in Maricaulis salignorans DSM 16077
Subsystem of EMBL GEMs Maricaulis salignorans DSM 16077, a genome-scale metabolic model of Maricaulis salignorans DSM 16077. It holds 15 reactions and 14 genes.
The model file names no subsystems; reactions are grouped by the subsystem or pathway that their identifiers have in BiGG, VMH, KEGG or MetaCyc, so a group may be only a fragment of its pathway.

reaction | equation | compartment | EC | gene rule | PMID
Alcohol dehydrogenase (ethanol, NADP) | Ethanol + NADP+ ⇌ Acetaldehyde + H+ + NADPH | cytosol | 1.1.1.1, 1.1.1.184, 1.1.1.2 | WP_091766554.1 | -
Enolase | D-Glycerate 2-phosphate ⇌ H2O + Phosphoenolpyruvate | cytosol | 4.2.1.11 | WP_091767019.1 | -
Pyruvate kinase | ADP + H+ + Phosphoenolpyruvate → ATP + Pyruvate | cytosol | 2.7.1.40 | WP_091770142.1 | -
Fructose-bisphosphatase | D-Fructose 1,6-bisphosphate + H2O → D-Fructose 6-phosphate + Phosphate | cytosol | 3.1.3.11 | WP_091767302.1 or WP_091768544.1 | -
Glucose 6 phosphate isomerase | Beta D glucose 6 phosphate ⇌ D-Fructose 6-phosphate | cytosol | 5.3.1.9 | WP_091771933.1 | -
Glucose-6-phosphate isomerase | D-Glucose 6-phosphate ⇌ D-Fructose 6-phosphate | cytosol | 5.3.1.9 | WP_091771933.1 | -
PEPCK re | GTP + Oxaloacetate → CO2 + GDP + Phosphoenolpyruvate | cytosol | 4.1.1.32 | WP_091771500.1 | -
Phosphoglycerate mutase | D-Glycerate 2-phosphate ⇌ 3-Phospho-D-glycerate | cytosol | 5.4.2.12 | WP_091766820.1 or WP_091768435.1 or WP_091769499.1 | -
Phosphoglycerate kinase | 3-Phospho-D-glycerate + ATP ⇌ 3-Phospho-D-glyceroyl phosphate + ADP | cytosol | 2.7.2.3 | WP_091771745.1 | -
Glyceraldehyde-3-phosphate dehydrogenase | Glyceraldehyde 3-phosphate + NAD+ + Phosphate ⇌ 3-Phospho-D-glyceroyl phosphate + H+ + NADH | cytosol | 1.2.1.59 | WP_091771746.1 | -
Glyceraldehyde-3-phosphate dehydrogenase (NAD(P)+) (phosphorylating) | 3-Phospho-D-glyceroyl phosphate + H+ + NADPH → Glyceraldehyde 3-phosphate + NADP+ + Phosphate | cytosol | 1.2.1.59 | WP_091771746.1 | -
Triose-phosphate isomerase | Dihydroxyacetone phosphate ⇌ Glyceraldehyde 3-phosphate | cytosol | 5.3.1.1 | WP_091766977.1 or WP_091771745.1 | -
Glycogen phosphorylase | Glycogen + Phosphate → D-Glucose 1-phosphate | cytosol | - | - | -
Glucose-1-phosphate adenylyltransferase | ATP + D-Glucose 1-phosphate + H+ → ADPglucose + Diphosphate | cytosol | 2.7.7.27 | WP_091768456.1 | -
Glycogen synthase (ADPGlc) | ADPglucose → ADP + Glycogen + H+ | cytosol | 2.4.1.21 | - | -